Organism: Jacana jacana. Proteins placed by automatic annotation (unreviewed entries).

Sub-pathway: betaine aldehyde from choline (cytochrome c reductase route)
Step 1 of 1: choline dehydrogenase (EC 1.1.99.1). Genes: Chdh (JACJAC_R05019, A0A7L2YTW9)
  choline + A = betaine aldehyde + AH2 [RHEA:17433]

Pathway: betaine biosynthesis via choline pathway (amine and polyamine biosynthesis) in Jacana jacana.
